# RNA degradation - Silene latifolia (white campion)
KEGG pathway slaf03018
Organism: Silene latifolia (white campion) (Eukaryotes > Plants > Eudicots > Pink family)
Genes are placed on KEGG's reference pathway by orthology. The organism may not use every step.
Only part of this genome's gene assignments is listed here.
Class: Genetic Information Processing > Folding, sorting and degradation

Genes
* 141597252: ATP-dependent 6-phosphofructokinase 6-like [K00850; EC 2.7.1.11]
* 141646268: ATP-dependent 6-phosphofructokinase 6-like [K00850; EC 2.7.1.11]
* 141647620: enolase [K01689; EC 4.2.1.11]
* 141653284: enolase 1, chloroplastic [K01689; EC 4.2.1.11]
* 141656323: ATP-dependent DNA helicase RecQ [K03654; EC 5.6.2.4]
* 141647194: exosome complex component RRP45B-like [K03678]
* 141598176: exosome complex component RRP4 [K03679]
* 141599118: chaperonin 60 subunit alpha 2, chloroplastic-like [K04077; EC 5.6.1.7]
* 141642247: chaperonin CPN60-2, mitochondrial-like [K04077; EC 5.6.1.7]
* 141657871: ruBisCO large subunit-binding protein subunit beta, chloroplastic [K04077; EC 5.6.1.7]
* 141642800: exosome complex component CSL4 [K07573]
* 141600034: uncharacterized protein LOC141600034 isoform X1 [K10643; EC 2.3.2.27]
* 141596637: exosome complex component RRP41 [K11600]
* 141643436: exosome complex exonuclease DIS3/RRP44 [K12585; EC 3.1.13.-]
* 141657229: exosome complex component RRP43 [K12586]
* 141653624: exosome complex component MTR3 [K12587]
* 141651306: protein RRP6-like 1 [K12591; EC 3.1.13.-]
* 141605539: exosome complex protein LRP1 [K12592]
* 141643834: DExH-box ATP-dependent RNA helicase DExH9 [K12598; EC 5.6.2.6]
* 141591562: antiviral helicase SKI2 [K12599; EC 5.6.2.6]
* 141586588: superkiller protein 3 [K12600]
* 141585978: CCR4-NOT transcription complex subunit 1 [K12604]
* 141606045: CCR4-NOT transcription complex subunit 10 [K12607]
* 141599490: protein PAT1 homolog 2-like [K12617]
* 141647720: protein PAT1 homolog 2-like [K12617]
* 141604648: 5'-3' exoribonuclease 3-like isoform X1 [K12619; EC 3.1.13.-]
* 141612111: 5'-3' exoribonuclease 3-like [K12619; EC 3.1.13.-]
* 141613553: sm-like protein LSM1B [K12620]
* 141619694: U6 snRNA-associated Sm-like protein LSm2 [K12621]
* 141596319: U6 snRNA-associated Sm-like protein LSm3 [K12622]
* 141600831: U6 snRNA-associated Sm-like protein LSm7 [K12626]
* 141611597: polyadenylate-binding protein 2-like [K13126]
* 141648411: polyadenylate-binding protein 2-like [K13126]
* 141586774: DExH-box ATP-dependent RNA helicase DExH1 isoform X1 [K14442; EC 5.6.2.6]
* 141647804: DExH-box ATP-dependent RNA helicase DExH3 isoform X1 [K14442; EC 5.6.2.6]
